Pathway: One carbon pool by folate - Parabacteroides merdae
KEGG pathway pmer00670
Organism: Parabacteroides merdae (Prokaryotes > Bacteria > Bacteroidota > Parabacteroides)
Projected from a reference pathway through KEGG orthologs, so not all of it need apply to this organism.
Class: Metabolism > Metabolism of cofactors and vitamins

C1-unit interconversion, prokaryotes (module M00140, complete in this genome):
1. Tetrahydrofolate <=> 5,10-Methylenetetrahydrofolate. 5,10-Methylenetetrahydrofolate + Glycine + H2O <=> Tetrahydrofolate + L-Serine (R00945, EC 2.1.2.1). Catalysed by glycine hydroxymethyltransferase: glyA (INE87_00614).
2. 5,10-Methylenetetrahydrofolate <=> 5,10-Methenyltetrahydrofolate. 5,10-Methylenetetrahydrofolate + NADP+ <=> 5,10-Methenyltetrahydrofolate + NADPH (R01220, EC 1.5.1.5). Catalysed by methylenetetrahydrofolate dehydrogenase (NADP+) / methenyltetrahydrofolate cyclohydrolase: folD (INE87_00022).
3. 5,10-Methenyltetrahydrofolate <=> 10-Formyltetrahydrofolate. 5,10-Methenyltetrahydrofolate + H2O <=> 10-Formyltetrahydrofolate + H+ (R01655, EC 3.5.4.9). Catalysed by methylenetetrahydrofolate dehydrogenase (NADP+) / methenyltetrahydrofolate cyclohydrolase: folD; methenyltetrahydrofolate cyclohydrolase: fchA (INE87_02073).
4. 10-Formyltetrahydrofolate <=> Tetrahydrofolate. Tetrahydrofolate + Formate + ATP <=> ADP + Orthophosphate + 10-Formyltetrahydrofolate (R00943, EC 6.3.4.3). Catalysed by formate--tetrahydrofolate ligase: fhs (INE87_00964).

Methionine degradation (module M00035, partly present):
1. L-Methionine => S-Adenosyl-L-methionine. Orthophosphate + Diphosphate + S-Adenosyl-L-methionine <=> ATP + L-Methionine + H2O (R00177, EC 2.5.1.6). Catalysed by S-adenosylmethionine synthetase: metK (INE87_03152).
2. S-Adenosyl-L-methionine => S-Adenosyl-L-homocysteine. Reaction R04858. No gene is listed for this step.
3. S-Adenosyl-L-homocysteine => L-Homocysteine. S-Adenosyl-L-homocysteine + H2O <=> Adenosine + L-Homocysteine (R00192, EC 3.13.2.1). Catalysed by adenosylhomocysteinase: ahcY (INE87_02381).
4. L-Serine + L-Homocysteine => L-Cystathionine. Reaction R01290. No gene is listed for this step.

Further reactions:
  5-Methyltetrahydrofolate <=> Tetrahydrofolate. 5-Methyltetrahydrofolate + L-Homocysteine <=> Tetrahydrofolate + L-Methionine (R00946, EC 2.1.1.13). Catalysed by 5-methyltetrahydrofolate--homocysteine methyltransferase: metH (INE87_01806).
  Tetrahydrofolate <=> 5,10-Methylenetetrahydrofolate. [Protein]-S8-aminomethyldihydrolipoyllysine + Tetrahydrofolate <=> Dihydrolipoylprotein + 5,10-Methylenetetrahydrofolate + Ammonia (R04125, EC 2.1.2.10). Catalysed by glycine cleavage system T protein (aminomethyltransferase): gcvT (INE87_01490).
  5,10-Methylenetetrahydrofolate <=> Dihydrofolate. dUMP + 5,10-Methylenetetrahydrofolate <=> Dihydrofolate + dTMP (R02101, EC 2.1.1.45). Catalysed by thymidylate synthase: thyA (INE87_01966).
  Dihydrofolate <=> Tetrahydrofolate. Tetrahydrofolate + NAD+ <=> Dihydrofolate + NADH + H+ (R00936, EC 1.5.1.3). Catalysed by dihydrofolate reductase: INE87_01967.
  Dihydrofolate <=> Tetrahydrofolate. Tetrahydrofolate + NADP+ <=> Dihydrofolate + NADPH + H+ (R00939, EC 1.5.1.3). Catalysed by dihydrofolate reductase: INE87_01967.
  5,10-Methylenetetrahydrofolate => 5-Methyltetrahydrofolate. 5-Methyltetrahydrofolate + NAD+ <=> 5,10-Methylenetetrahydrofolate + NADH + H+ (R07168, EC 1.5.1.54). Catalysed by methylenetetrahydrofolate reductase (NADH): metF (INE87_01042).
  5,10-Methenyltetrahydrofolate => Folinic acid. Folinic acid <=> 5,10-Methenyltetrahydrofolate + H2O (R02300, EC 2.1.2.10). Catalysed by glycine cleavage system T protein (aminomethyltransferase): gcvT.
  Folinic acid => 5,10-Methenyltetrahydrofolate. ATP + Folinic acid + H+ <=> ADP + Orthophosphate + 5,10-Methenyltetrahydrofolate (R02301, EC 6.3.3.2). Catalysed by glutamate formiminotransferase / 5-formyltetrahydrofolate cyclo-ligase: INE87_02075; 5-formyltetrahydrofolate cyclo-ligase: INE87_03927.
  5-Formiminotetrahydrofolate <=> Tetrahydrofolate. 5-Formiminotetrahydrofolate + L-Glutamate <=> Tetrahydrofolate + N-Formimino-L-glutamate (R02287, EC 2.1.2.5). Catalysed by glutamate formiminotransferase / 5-formyltetrahydrofolate cyclo-ligase: INE87_02075.
  5,10-Methenyltetrahydrofolate => Tetrahydrofolate. 5'-Phosphoribosylglycinamide + 5,10-Methenyltetrahydrofolate + H2O <=> 5'-Phosphoribosyl-N-formylglycinamide + Tetrahydrofolate (R04326, EC 2.1.2.2). Catalysed by phosphoribosylglycinamide formyltransferase 1: purN (INE87_02481).
  Folinic acid => Tetrahydrofolate. Folinic acid + L-Glutamate <=> Tetrahydrofolate + N-Formyl-L-glutamate (R03189, EC 2.1.2.5). Catalysed by glutamate formiminotransferase / 5-formyltetrahydrofolate cyclo-ligase: INE87_02075.
  10-Formyltetrahydrofolate <=> Tetrahydrofolate. 10-Formyltetrahydrofolate + 5'-Phosphoribosylglycinamide <=> Tetrahydrofolate + 5'-Phosphoribosyl-N-formylglycinamide (R04325, EC 2.1.2.2). Catalysed by phosphoribosylglycinamide formyltransferase 1: purN.
  10-Formyltetrahydrofolate <=> Tetrahydrofolate. 10-Formyltetrahydrofolate + 1-(5'-Phosphoribosyl)-5-amino-4-imidazolecarboxamide <=> Tetrahydrofolate + 1-(5'-Phosphoribosyl)-5-formamido-4-imidazolecarboxamide (R04560, EC 2.1.2.3). Catalysed by phosphoribosylaminoimidazolecarboxamide formyltransferase / IMP cyclohydrolase: purH_1 (INE87_00275), purH_2 (INE87_01572).
  Folate => Tetrahydrofolate. Tetrahydrofolate + 2 NAD+ <=> Folate + 2 NADH + 2 H+ (R00937, EC 1.5.1.3). Catalysed by dihydrofolate reductase: INE87_01967.
  Folate => Tetrahydrofolate. Tetrahydrofolate + 2 NADP+ <=> Folate + 2 NADPH + 2 H+ (R00940, EC 1.5.1.3). Catalysed by dihydrofolate reductase: INE87_01967.
  Folate <=> Dihydrofolate. Dihydrofolate + NAD+ <=> Folate + NADH + H+ (R02235, EC 1.5.1.3). Catalysed by dihydrofolate reductase: INE87_01967.
  Folate <=> Dihydrofolate. Dihydrofolate + NADP+ <=> Folate + NADPH + H+ (R02236, EC 1.5.1.3). Catalysed by dihydrofolate reductase: INE87_01967.

Other genes on the map:
  gcvP (INE87_01781): Glycine dehydrogenase (decarboxylating) [K00281; EC 1.4.4.2]
  lpd (INE87_00500): Dihydrolipoyl dehydrogenase [K00382; EC 1.8.1.4]
  INE87_02580: Dihydrolipoyl dehydrogenase [K00382; EC 1.8.1.4]
  gcvH (INE87_02736): Glycine cleavage system H protein [K02437]

Modules complete in this genome:
  Tetrahydrofolate biosynthesis, GTP => THF (M00126)
  C1-unit interconversion, prokaryotes (M00140)
  Glycine cleavage system (M00621)
